Target: Lrfn5
Organism: Mus musculus (translated from human by orthology)
Evidence: text mining, prediction, high-throughput screens or automatic expansion of pathway diagrams; not curated as such by hand
Identifier: Q8BXA0
Protein name: Leucine-rich repeat and fibronectin type-III domain-containing protein 5

Text-mined or predicted regulation:
Transcription factors without a cited paper, each regulates transcription of Lrfn5: Cebpa, Ctcf, Esr1, Foxa1, Gata2, Gata3, Hnf4a, Mitf, Prdm14, Runx1, Stat1, Tal1, Tfap2c [PAZAR, DoRothEA confidence D]; Egr1 [JASPAR, PAZAR, DoRothEA confidence C]; Pcgf2 [ReMap, DoRothEA confidence D]